A KEGG organism pathway
Organism: Gottschalkiaceae bacterium SANA (Prokaryotes > Bacteria > other Bacillota > unclassified Gottschalkiaceae)
The steps and any description are KEGG's general ones. This genome's genes are matched to them by orthology.
Only part of this genome's gene assignments is listed here.

[Reactions]
Phenylpyruvate <=> L-Phenylalanine. L-Phenylalanine + 2-Oxoglutarate <=> Phenylpyruvate + L-Glutamate (R00694, EC 2.6.1.1, 2.6.1.9). Catalysed by aspartate aminotransferase: SANA_17510; histidinol-phosphate aminotransferase: hisC (SANA_26630).
2-Phenylacetamide => Phenylacetic acid. 2-Phenylacetamide + H2O <=> Phenylacetic acid + Ammonia (R02540, EC 3.5.1.4). Catalysed by amidase: SANA_04420.

The pathway described above: Phenylalanine metabolism - Gottschalkiaceae bacterium SANA
KEGG pathway gbx00360
Class: Metabolism > Amino acid metabolism
